Glutathione metabolism in Aliiglaciecola lipolytica E3

Class: Sulfur metabolism. Proteins placed by automatic annotation (unreviewed entries).

Member: gamma-glutamyltransferase (EC 2.3.2.2); glutathione gamma-glutamate hydrolase (EC 3.4.19.13). Genes: GLIP_3409 (K6YHC4)
  an N-terminal (5-L-glutamyl)-[peptide] + an alpha-amino acid = 5-L-glutamyl amino acid + an N-terminal L-alpha-aminoacyl-[peptide] [RHEA:23904]
  an S-substituted glutathione + H2O = an S-substituted L-cysteinylglycine + L-glutamate [RHEA:59468]
  glutathione + H2O = L-cysteinylglycine + L-glutamate [RHEA:28807]
Member: glutathione gamma-glutamate hydrolase (EC 3.4.19.13); gamma-glutamyltransferase (EC 2.3.2.2). Genes: ggt (GLIP_4283, K6X8F3)
  glutathione + H2O = L-cysteinylglycine + L-glutamate [RHEA:28807]
  an S-substituted glutathione + H2O = an S-substituted L-cysteinylglycine + L-glutamate [RHEA:59468]
  an N-terminal (5-L-glutamyl)-[peptide] + an alpha-amino acid = 5-L-glutamyl amino acid + an N-terminal L-alpha-aminoacyl-[peptide] [RHEA:23904]
Member: glutathione gamma-glutamate hydrolase (EC 3.4.19.13); gamma-glutamyltransferase (EC 2.3.2.2). Genes: ggt (GLIP_2246, K6X2M0), ggt (GLIP_3973, K6X7I3)
  an S-substituted glutathione + H2O = an S-substituted L-cysteinylglycine + L-glutamate [RHEA:59468]
  an N-terminal (5-L-glutamyl)-[peptide] + an alpha-amino acid = 5-L-glutamyl amino acid + an N-terminal L-alpha-aminoacyl-[peptide] [RHEA:23904]
  glutathione + H2O = L-cysteinylglycine + L-glutamate [RHEA:28807]
